GA12 biosynthesis

Organism: Triticum timopheevii subsp. timopheevii
Source: Plant Reactome R-TTI-1119557; GO: gibberellin 12 biosynthetic process (GO:0033470)

Inferred computationally, by protein orthology, from the curated rice pathway; names of forms and residue numbers follow that pathway's proteins.

Part of: Hormone signaling, transport, and metabolism

Steps in order:

Step 1: Ent-kaurene oxidase
ent-kaur-16-ene + O2 + NADPH + H+ => H2O + NADP+ + ent-kaur-16-en-19-ol
Compartment: cytosol
Where:
  ent-kaur-16-ene = ent-kaurene
Followed by: step 2

Step 2: ent-kaur-16-en-19-ol+NADPH+H++O2->ent-kaur-16-en-19-al+NADP++H2O
ent-kaur-16-en-19-ol + NADPH + H+ + O2 => ent-kaur-16-en-19-al + NADP+ + H2O
Compartment: cytosol
Followed by: step 3

Step 3: ent-kaur-16-en-19-al+NADPH+H++O2->ent-kaurenoate+NADP++H2O
ent-kaur-16-en-19-al + NADPH + H+ + O2 => ent-kaurenoate + NADP+ + H2O
Compartment: cytosol
Catalyst: Ent-kaurene oxidase [endoplasmic reticulum membrane], ent-kaurene oxidase activity (EC 1.14.14.86)
Where:
  ent-kaurenoate = ent-kaur-16-en-19-oic acid
  Ent-kaurene oxidase = any of Homologues of ent-kaurene oxidase
  Homologues of ent-kaurene oxidase = any of Tritim_EIv0.3_0414910, Tritim_EIv0.3_1451010, Tritim_EIv0.3_1451000, Tritim_EIv0.3_1589560, Tritim_EIv0.3_0282280
Followed by: step 4

Step 4: Ent-kaurenoic acid oxidase
ent-kaurenoate + O2 + NADPH + H+ => ent-7-alpha-hydroxykaurenoate + H2O + NADP+
Compartment: cytosol
Catalyst: Homologues of Ent-kaurenoic acid oxidase (LOC_OS06G02019.1), ent-kaurenoic acid monooxygenase activity (EC 1.14.14.107)
Where:
  ent-7-alpha-hydroxykaurenoate = ent-7alpha-hydroxykaur-16-en-19-oic acid
  Homologues of Ent-kaurenoic acid oxidase (LOC_OS06G02019.1) = any of Tritim_EIv0.3_1375030, Tritim_EIv0.3_1504060
Followed by: step 5

Step 5: ent-7-alpha-hydroxykaurenoate+NADPH+H++O2->GA12-aldehyde+NADP++H2O
ent-7-alpha-hydroxykaurenoate + NADPH + H+ + O2 => GA12-aldehyde + NADP+ + H2O
Compartment: cytosol
Catalyst: Homologues of Ent-kaurenoic acid oxidase (LOC_OS06G02019.1), obsolete ent-7-alpha-hydroxykaurenoate oxidase activity
Where:
  GA12-aldehyde = gibberellin A12 aldehyde
Followed by: step 6

Step 6: GA12-aldehyde+NADPH+O2->GA12+NADP++H2O
GA12-aldehyde + NADPH + H+ + O2 => GA12 + NADP+ + H2O
Compartment: cytosol
Catalyst: Homologues of Ent-kaurenoic acid oxidase (LOC_OS06G02019.1), obsolete gibberellin 12-aldehyde oxidase activity
Where:
  GA12 = gibberellin A12

Participating genes (7): Tritim_EIv0.3_0282280, Tritim_EIv0.3_0414910, Tritim_EIv0.3_1375030, Tritim_EIv0.3_1451000, Tritim_EIv0.3_1451010, Tritim_EIv0.3_1504060, Tritim_EIv0.3_1589560